# Polyketide sugar unit biosynthesis - Actinocatenispora sera
KEGG pathway aser00523
Organism: Actinocatenispora sera (Prokaryotes > Bacteria > Actinomycetota > Actinocatenispora)
Genes are placed on KEGG's reference pathway by orthology. The organism may not use every step.
Class: Metabolism > Metabolism of terpenoids and polyketides

## Reactions
- dTDP-glucose => dTDP-4-oxo-6-deoxy-D-glucose. dTDP-glucose <=> dTDP-4-oxo-6-deoxy-D-glucose + H2O (R06513, EC 4.2.1.46). Catalysed by dTDP-glucose 4,6-dehydratase: Asera_42400.
- dTDP-4-dehydro-beta-L-rhamnose => dTDP-L-rhamnose. dTDP-L-rhamnose + NADP+ <=> dTDP-4-dehydro-beta-L-rhamnose + NADPH + H+ (R02777, EC 1.1.1.133). Catalysed by dTDP-4-dehydrorhamnose reductase: Asera_47030.
- dTDP-6-deoxy-beta-L-talose <=> dTDP-L-rhamnose (R10279, EC 5.1.3.25). Catalysed by dTDP-L-rhamnose 4-epimerase: Asera_64380.
